Purine biosynthesis in Thaumasiovibrio subtropicus C4V358

Genome GCF_019703835.1 (Gammaproteobacteria); 17 of 20 orthologous groups present.

- PurF, Glutamine phosphoribosylpyrophosphate amidotransferase (COG0034; EC 2.4.2.14): TSUB_RS04885 (WP_087019935.1, 506 aa)
- PurD, Phosphoribosylamine-glycine ligase (COG0151; EC 6.3.4.13): TSUB_RS15210 (WP_087026736.1, 429 aa)
- PurN, Folate-dependent phosphoribosylglycinamide formyltransferase (COG0299; EC 2.1.2.2): TSUB_RS12600 (WP_087019463.1, 214 aa)
- PurT, Formate-dependent phosphoribosylglycinamide formyltransferase (COG0027; EC 2.1.2.-): TSUB_RS07610 (WP_087017729.1, 391 aa)
- PurU, Formyltetrahydrofolate hydrolase (COG0788; EC 3.5.1.10): TSUB_RS10835 (WP_087025936.1, 277 aa)
- PurL1, Phosphoribosylformylglycinamidine (FGAM) synthase, synthetase domain (COG0046; EC 6.3.5.3): TSUB_RS03715 (WP_087024369.1, 1297 aa)
- PurL2, Phosphoribosylformylglycinamidine (FGAM) synthase, glutamine amidotransferase domain (COG0047; EC 6.3.5.3): TSUB_RS03715 (WP_087024369.1, 1297 aa)
- PurM, Phosphoribosylaminoimidazole (AIR) synthetase (COG0150; EC 6.3.3.1): TSUB_RS12595 (WP_087019460.1, 346 aa)
- PurK, Phosphoribosylaminoimidazole carboxylase (NCAIR synthetase) (COG0026; EC 6.3.4.18): TSUB_RS16110 (WP_087023571.1, 371 aa)
- PurE, Phosphoribosylcarboxyaminoimidazole (NCAIR) mutase (COG0041; EC 5.4.99.18): TSUB_RS16105 (WP_087023569.1, 162 aa)
- PurC, Phosphoribosylaminoimidazole-succinocarboxamide (SAICAR) synthase (COG0152; EC 6.3.2.6): TSUB_RS19545 (WP_087023115.1, 367 aa)
- PurB, Adenylosuccinate lyase (COG0015; EC 4.3.2.2): TSUB_RS11140 (WP_087016176.1, 455 aa), TSUB_RS18455 (WP_087025131.1, 456 aa)
- PurH, Phosphoribosylaminoimidazolecarboxamide formyltransferase (AICAR transformylase) (COG0138; EC 2.1.2.3): TSUB_RS15205 (WP_087026740.1, 530 aa)
- PurA, Adenylosuccinate synthase (COG0104; EC 6.3.4.4): TSUB_RS14830 (WP_087024495.1, 438 aa)
- GuaB, IMP dehydrogenase/GMP reductase (COG0516; EC 1.1.1.205): TSUB_RS03680 (WP_087022806.1, 487 aa), TSUB_RS23440 (WP_087024908.1, 347 aa)
- GuaA1, GMP synthase, glutamine amidotransferase domain (COG0518; EC 6.3.5.2): TSUB_RS03685 (WP_087022804.1, 517 aa), TSUB_RS16790 (WP_087021047.1, 226 aa), TSUB_RS16800 (WP_087021053.1, 226 aa), TSUB_RS16835 (WP_087021075.1, 239 aa)
- GuaA2, GMP synthase, PP-ATPase domain/subunit (COG0519; EC 6.3.5.2): TSUB_RS03685 (WP_087022804.1, 517 aa)
Not found in this genome: PurS (COG1828), PurP (COG1759), PurO (COG3363)
